protein > targeting > peroxisomes
Eucalyptus grandis, MapMan bin assignment (MapMan 3, Phytozome 201)

Identifier: 29.3.5
Parent bin: protein > targeting

Genes assigned to this bin (6):
LOC104415141 LOC104418162 LOC104442061 LOC104443490 LOC104449062 LOC104456456
